Organism: Brochothrix thermosphacta. Proteins placed by automatic annotation (unreviewed entries).

Sub-pathway: glutathione from L-cysteine and L-glutamate
Step 1 of 2: glutamate--cysteine ligase (EC 6.3.2.2). Genes: CNY62_02680 (A0A1D2L8S1)
  L-cysteine + L-glutamate + ATP = gamma-L-glutamyl-L-cysteine + ADP + phosphate + H(+) [RHEA:13285]

Pathway: glutathione biosynthesis (sulfur metabolism) in Brochothrix thermosphacta.
